Cell cycle organisation > organelle division > mitochondrion and peroxisome division > PEX11-repression factor (FHA3)
Durio zibethinus, MapMan bin assignment (PLAZA 5.0)

Identifier: 13.6.2.6
Parent bin: Cell cycle organisation > organelle division > mitochondrion and peroxisome division

Genes assigned to this bin (2):
- Duzib151G1051
- Duzib212G0317
